Organism: Gloeophyllum trabeum ATCC 11539. Proteins placed by automatic annotation (unreviewed entries).

Sub-pathway: GMP from XMP (L-Gln route)
Step 1 of 1: GMP synthase (glutamine-hydrolyzing) (EC 6.3.5.2). Genes: GLOTRDRAFT_131817 (S7RJS8)
  XMP + L-glutamine + ATP + H2O = GMP + L-glutamate + AMP + diphosphate + 2 H(+) [RHEA:11680]

Pathway: GMP biosynthesis (purine metabolism) in Gloeophyllum trabeum ATCC 11539.
